Organism: Propioniciclava coleopterorum HDW11, genome GCF_011393335.1 (Actinomycetota); 7 of 10 orthologous groups of one pathway present.

- ThrA, Homoserine dehydrogenase (COG0460; EC 1.1.1.3): G7070_RS14835 (WP_206079823.1, 432 aa)
- MetC, Cystathionine gamma-synthase (COG0626; EC 2.5.1.48): G7070_RS03935 (WP_166232122.1, 388 aa)
- MET2, Homoserine O-acetyltransferase (COG2021; EC 2.3.1.31): G7070_RS16030 (WP_166234569.1, 381 aa)
- MET17, O-acetylhomoserine sulfhydrylase (COG2873; EC 2.5.1.49): G7070_RS16035 (WP_166234570.1, 427 aa)
- MetH1, Methionine synthase I (cobalamin-dependent), methyltransferase domain (COG0646; EC 2.1.1.13): G7070_RS19080 (WP_250646001.1, 256 aa)
- MetH2, Methionine synthase I, cobalamin-binding domain (COG1410; EC 2.1.1.13): G7070_RS16260 (WP_246227171.1, 852 aa)
- MetK, S-adenosylmethionine synthetase (COG0192; EC 2.5.1.6): G7070_RS16305 (WP_166234615.1, 396 aa)
Not found in this genome: MetA (COG1897), MetE (COG0620), MetK2 (COG1812)

Pathway or system: Methionine biosynthesis.
